Guanine degradation in Thioclava atlantica

Class: Purine metabolism. Proteins placed by automatic annotation (unreviewed entries).

Sub-pathway: xanthine from guanine
Step 1 of 1: guanine deaminase (EC 3.5.4.3). Genes: DW2_02100 (A0A085U1R5)
  guanine + H2O + H(+) = xanthine + NH4(+) [RHEA:14665]
